# Traes_6DL_FA861D610 targets (part 1 of 4)

Organism: Triticum aestivum
Source: PlantRegMap

Genes with the motif in their promoter (4007):
Traes_2DS_A077EFE95, Traes_7AL_E26BF5CB1, Traes_5BL_77D6FBFEA, Traes_7DS_1932A682E1, TRAES3BF061300020CFD_g, Traes_2AS_071E00D17, Traes_7AS_FD51F5EF5, Traes_2DL_88BCBD6BF1, Traes_2BS_5E363420C, Traes_3AS_771897131, TRAES3BF091800050CFD_g, Traes_6DL_3C4BCCB92, Traes_4AL_FAB289E82, TRAES3BF037300010CFD_g, EPlTAEG00000007970, Traes_7AS_472B6D985, Traes_2BS_482C239EC, Traes_7DL_CA10CAC0C, Traes_1DS_78C10527F, Traes_7AL_8034612CB, Traes_5AL_CD8AEA412, Traes_5BL_F361784D1, Traes_5BL_151ECE618, Traes_3B_851A30020, TRAES3BF261600040CFD_g,
Traes_7AL_ACBD8E187, Traes_3AL_D6ED281BC, Traes_2AL_64FD9A6E1, Traes_3AL_5AE61D9A8, Traes_7DL_89F46EBAB, Traes_7AL_284A1ED6C, Traes_3B_0E4BC60E3, Traes_3DL_B28036C5B, Traes_5BL_EA891A80D, Traes_2DL_2C401100E, Traes_6DS_18C6E11D3, Traes_2BL_04B11B637, Traes_5DL_DCA3277AC, TRAES3BF273300040CFD_g, Traes_1BL_3E65FFB6B, Traes_7AS_CF006A72F, Traes_5BL_5CED2C911, Traes_2AL_A38A2E415, Traes_3DS_BC0C261A51, Traes_4DL_BCAB7DBE7, Traes_5DL_145470D85, Traes_5BL_1DC96AAD9, Traes_2BL_01647D965, Traes_2BS_FFE5A8DFA, Traes_1DL_C85C4EBB6,
Traes_7DL_D459A4DE81, Traes_6AS_3641B9C871, Traes_7AL_9B53973F3, Traes_1DL_5BAB0B6BC, Traes_6AL_1F8480C1B, Traes_1AS_D97DFF3B5, Traes_7AS_BF10E1F9C, Traes_2AL_34BE511E9, Traes_1BL_B46168393, Traes_5BL_C6D32C625, Traes_7DS_8073D5F81, Traes_2DL_796A9FD8B, Traes_4DS_CE6D217A1, TRAES3BF061100160CFD_g, Traes_2AL_9DC58DF84, Traes_3AL_BAAD1325D, Traes_4AL_DE29C117A, Traes_4DL_49D7C179B, Traes_4DS_72AEF0B00, Traes_4DL_F9C8E490E, Traes_7DL_E587F7ACE, Traes_7BS_0E8517160, Traes_6AL_E52BF2787, Traes_2DL_F2D868473, Traes_2DS_FEFE7D739,
Traes_2DL_D4AAE1E4C, Traes_4BS_1F6078E0C, TRAES3BF087800030CFD_g, Traes_3DL_8531B6778, Traes_4BL_0C4C3101C, Traes_2AS_50B64B08E, Traes_2BL_FA3B8F0E5, EPlTAEG00000006809, TRAES3BF072500030CFD_g, EPlTAEG00000004303, TRAES3BF076900060CFD_g, Traes_2BS_1296C983D, Traes_6DS_3440F07E1, Traes_1DL_343091FB5, Traes_6AL_5621E20EA, Traes_4BL_5CA0D5F67, Traes_7DL_685F546AD, Traes_7DL_98EC3AE06, Traes_4BL_09E3B1683, Traes_7DS_3E8479C28, Traes_1AL_246B50313, Traes_7BL_82850CC15, Traes_5BL_9F4C228C1, Traes_2BS_019FCAD9B, Traes_4AL_D70AE8BE9,
Traes_1AL_549195044, Traes_4BL_0089921FA, Traes_1DS_1A1F33C70, Traes_6DL_C19D38605, Traes_5BS_1C712959E, Traes_1DS_BF178847F, Traes_7AL_612AA01DC, Traes_1BS_417F1AF37, Traes_5DL_BD4307B6F, Traes_3DS_0D1F36AD0, Traes_6BS_BAF29726C, Traes_3AS_00553B3B2, EPlTAEG00000003427, Traes_6AS_06AD3375F, Traes_1DL_22BFD4845, EPlTAEG00000003252, Traes_7BL_2DFE47C29, TRAES3BF091500020CFD_g, Traes_6AS_86C19384A, Traes_6BL_79C4410201, Traes_5BL_BF2F369A9, Traes_7DL_FC6F3F56E, Traes_5AL_0258FDB9B, TRAES3BF074900030CFD_g, Traes_5DS_9FD492B47,
Traes_4BS_A8F01CCC5, Traes_4AS_C30034054, TRAES3BF028700030CFD_g, Traes_1BS_2D1B88D3C, Traes_3AS_ADDF32214, Traes_5AS_7394863FC, Traes_6DS_2A2F4ED98, EPlTAEG00000000197, Traes_2DL_0CF2DA475, Traes_6AL_C4F195A0A, Traes_2BS_3F190293F1, Traes_5DL_2FE2243C6, Traes_6DS_066F7755D, Traes_5BL_B4DDBDDBC, EPlTAEG00000002039, Traes_5DL_E4CC7D23D, Traes_3AS_B9F1E6414, Traes_4AS_877514817, Traes_7BS_57A688E13, Traes_2DL_C71C20781, Traes_4DL_19236866D, EPlTAEG00000005626, TRAES3BF019000140CFD_g, Traes_6DS_211935E65, Traes_2BL_4E765B8C4,
Traes_1BL_D902EC1E6, Traes_2DS_817FB30A1, Traes_7AL_162BF7B25, Traes_6DS_33D6888AF, Traes_3B_70A283ACC, Traes_4DL_97A158630, Traes_6DL_3DDE4977B, Traes_7DL_C4DC0B7AC, Traes_7AL_6FE06AFC3, Traes_4DL_4C51D2B9F, Traes_5AL_B17C68EB4, Traes_5AL_98686FFA1, Traes_5AS_0A92A2224, Traes_6AL_3758237C8, Traes_7BL_EDF18EF3C, TRAES3BF175800020CFD_g, TRAES3BF025700080CFD_g, Traes_5DL_33647905D, Traes_6DL_F7015CE89, Traes_5DL_78767F75C, Traes_5DL_36274FF93, Traes_2BL_7C72BEACE, Traes_4AL_0A92A2224, Traes_7DS_72929F5D3, Traes_1AL_D7C0EC7C1,
EPlTAEG00000007384, Traes_3AS_CD8EF3E96, Traes_7DL_791AA4E04, TRAES3BF034200050CFD_g, Traes_3AL_4AB0B1D76, Traes_5BS_C92ACDB32, TRAES3BF175800010CFD_g, Traes_6AS_A67A25200, Traes_1BS_B6C650549, Traes_5DS_C25649D7D, Traes_1BS_580A4FBC1, Traes_4AL_D00AB8CFA, Traes_2AL_02BEB30C5, Traes_2DL_C73AAD171, Traes_5DL_FEC3DC25B, Traes_6DS_2249907AB, Traes_1AL_0246A1DAC, Traes_7BL_3F0DD7EC4, Traes_4BL_16E113547, TRAES3BF031900040CFD_g, Traes_5BL_642EB7042, Traes_7AL_9138C61DB, Traes_7DS_13EF81C84, Traes_2AS_39628DE26, Traes_2DL_1C86A344B,
Traes_2BL_0D1F36AD0, Traes_5DL_3FFB49F69, Traes_2DL_29455FE17, Traes_6DL_F1E889CE5, Traes_5BL_5299B6B33, TRAES3BF098600080CFD_g, Traes_2BL_99D8E10C4, Traes_6DL_30AD166CD, Traes_3B_243337C03, Traes_1DL_4D8D20CCB, Traes_7AL_EA538BD77, Traes_2DL_3AEEA1643, TRAES3BF105800060CFD_g, Traes_6AL_EF774ECF2, Traes_6DL_B0C13F955, Traes_4AS_85A9320F4, Traes_7AS_E1C013ADE, TRAES3BF271300030CFD_g, Traes_6AS_5DD54182D, Traes_4AL_C28552D80, Traes_5BL_B773267F4, TRAES3BF032000170CFD_g, Traes_7AL_D70A37666, Traes_7BS_722FD82B6, Traes_2AL_9DB94A075,
Traes_2DL_3983455A4, Traes_4DS_5F4DF3B75, Traes_3B_0A9BE4949, TRAES3BF002500010CFD_g, TRAES3BF060500110CFD_g, Traes_7DL_6AC3E4622, Traes_1DL_5CA3F2E9A, Traes_5BL_708EC1945, TRAES3BF092100120CFD_g, Traes_4BL_4196F5469, Traes_6AL_7129D6A64, Traes_4DL_C9976C296, Traes_2BS_F64C6641B, Traes_3DS_3CD0E7C53, Traes_1AS_B46E7ADEC, Traes_1DL_073F996FE, Traes_1BS_417F1AF371, Traes_1BS_4D249391E, Traes_1AL_F2722AEAA, Traes_5BL_30D8E6BE2, Traes_7BS_D22B12504, Traes_7DS_B7E356F89, Traes_2DL_707B28EED, Traes_4DL_441AD0ABA, Traes_1BL_5BCCD53AE,
Traes_7BL_3BD6B2675, TRAES3BF015000010CFD_g, Traes_7DS_FEB82EBA4, EPlTAEG00000003429, Traes_4BL_F7D08B460, Traes_4AS_37774211F, Traes_1AS_67B2BC624, Traes_1AS_4499E3652, Traes_6AS_D49E14BD2, Traes_7DS_DE9D90A75, Traes_3DL_227E27B89, Traes_6BS_AA1B5BD82, Traes_4BS_7A7699CF1, Traes_6DS_6B874EB85, Traes_2BL_5A885C3DE, Traes_6AS_FFD6817C2, Traes_4BL_E5F9242FF, Traes_1BS_F0C217B20, Traes_6DS_2D4EFFF3E, TRAES3BF078300040CFD_g, Traes_6AS_4976A9260, Traes_2DL_2A2F4F62B, Traes_6DL_917E6755E, Traes_6BL_0D293749F, Traes_1AL_AF2D564DD,
Traes_4AS_DAC5B30A3, Traes_4DS_A88AE66A2, Traes_1DL_86856070A, TRAES3BF136800090CFD_g, Traes_2AS_D616C76B3, Traes_5BL_BFB8343D6, Traes_5BL_31BBCBD25, Traes_3B_7D44EEA5C1, Traes_1DL_58E642BD0, Traes_4DL_CDDD5E13E, Traes_1DL_AC5EC9D97, Traes_2AL_B9B2C241E, Traes_4DS_D4CDC5EC3, Traes_5BS_060785740, Traes_4DL_CD93AD080, Traes_5DS_A4B840928, Traes_5DL_F32C2291C, Traes_2AL_075635081, Traes_3AS_47EF0A15F, Traes_5BS_045DAA841, Traes_2BS_1FC49D5E5, Traes_5DL_68847A847, Traes_7DS_EB0FB6E6F, Traes_4AL_C3D9C4BCC, Traes_7BS_1253355A9,
Traes_1BL_2499113E7, TRAES3BF032400030CFD_g, Traes_2AS_FAEE27096, Traes_2BL_00DCFB102, Traes_6AL_D3D7214F1, Traes_5BL_0194534D9, Traes_5DL_7222DCC39, Traes_5AL_2A4EDD9BC, Traes_7AS_DA62D0E7F1, Traes_4BL_4BBAEA2D3, TRAES3BF078700180CFD_g, Traes_1AS_6AA4114A2, Traes_4AL_C003EBF58, Traes_2BS_956489811, Traes_6AL_300B78880, TRAES3BF039400010CFD_g, Traes_4DS_61516C831, Traes_2BL_EA1079E40, Traes_7AL_F0A57C0C2, Traes_5AS_696D14D3D, Traes_2DL_873EA2131, Traes_2DS_FBC3144B1, Traes_7BS_589260584, Traes_6DS_F664B2FA0, Traes_1DS_91BA6AC75,
Traes_3AL_03EB2E1F0, Traes_1AL_2E9C3A36B, Traes_5BS_5361C483D, Traes_2DL_50C732D78, Traes_2AL_3138C5183, Traes_7DL_AF3F7B5B2, Traes_2BS_A5272B1A1, Traes_5AL_7901B6844, Traes_5DL_3F8FEE19A, Traes_6DL_DEA235EE1, Traes_1AS_46D047EC3, Traes_3B_18F619EA7, Traes_4AL_27EA1105D, Traes_1DS_183DDBCA9, EPlTAEG00000001834, Traes_5BS_673FCF599, Traes_6DS_6E6C08922, Traes_2AL_3E626EE72, Traes_1DL_D5F3DA85C, Traes_2DS_688B07E1E, Traes_5DS_0DA2E4F5D, Traes_3AS_AF8D47CF5, Traes_4AS_D5B85A7FB, Traes_3DL_E9B1E1495, Traes_5AL_1311205EE,
Traes_4BL_10608C067, Traes_2BL_1F00C7896, Traes_4BL_90C56578D, Traes_7BS_43CE34E1E, Traes_7AS_4951CD873, TRAES3BF279900010CFD_g, Traes_7DS_2B9026548, Traes_6DL_645F3CB95, Traes_6DS_204661A07, TRAES3BF060500370CFD_g, Traes_7DL_180994221, Traes_3DS_F989006D7, Traes_2BL_0CC943834, Traes_5DL_A4EBA3572, Traes_7AS_C683A2829, Traes_6DL_1EAC290E0, Traes_6AS_056495771, TRAES3BF094400030CFD_g, Traes_7BL_CDDADEB8F, Traes_5DL_C3B688FE2, Traes_2AS_9383BD8FC, Traes_7AL_AF52DC646, Traes_1DL_8BBC6FBFE, Traes_4DS_2D4442046, Traes_5DL_843613C21,
Traes_2BS_15DB0F896, Traes_1DL_67E7C6FBD, TRAES3BF093700080CFD_g, Traes_6AL_856B15B49, Traes_4DS_A5BFD8743, Traes_5BL_5937975F2, Traes_2DS_3BE92947C, Traes_1DL_E53D205AE, Traes_6AS_8E7166D79, Traes_5BL_DB68F86DB, TRAES3BF177200020CFD_g, Traes_7AL_9E204175A, Traes_2AL_B4C264AB8, Traes_5BS_50A50FBC7, Traes_5DL_AD4A6B33E, Traes_1BL_A5CC574CF, Traes_5BL_CC5BEE88D, Traes_5BS_5F0F22D1F1, Traes_2BL_EFCBE44E8, Traes_6AS_2C6AEE680, Traes_7DS_EF5DEDD5E, Traes_3AS_1870C75C2, Traes_2DL_498E38E73, Traes_3DS_343A3FF6A, Traes_2BL_E05B3FEF1,
Traes_2BL_3059B87A6, Traes_1DS_081E8BD85, TRAES3BF019300240CFD_g, Traes_1DL_986875DD3, Traes_4BS_15214E5A9, Traes_2DL_92AC6AFF4, Traes_2AS_FEB84B3FC, TRAES3BF020100030CFD_g, Traes_2BL_2C1B04730, Traes_6AS_3BB0C3778, Traes_1AL_E25202CC2, Traes_1BL_93285025D, Traes_2DL_3F872E536, Traes_4AL_399C228CE, TRAES3BF118400020CFD_g, Traes_2BL_2B1A91F09, Traes_6BS_612E85484, Traes_7DL_2490C1608, Traes_4DS_F2C36025E, Traes_4AS_F0F7FAD24, Traes_1BS_6B5A4BA2F, Traes_7DL_DAE27B37B, Traes_4DS_D6FC577AE, Traes_6DL_8716BB379, Traes_5DS_A6848AB19,
Traes_4AL_2FC8027D2, Traes_5DL_9FC634D23, Traes_6DL_D830EA2BF, Traes_2AS_AA5E1E20D, TRAES3BF009500010CFD_g, Traes_4BS_253B1C28D, Traes_4AL_400EB3C17, Traes_2BL_6C9860B0D, Traes_6AS_10D92215D, Traes_4BS_920D08B4D, Traes_7DS_531E8B042, Traes_4DL_82141C45A, Traes_7DS_A0CF92E8C, Traes_2DL_C8E954F6F, TRAES3BF011100050CFD_g, Traes_2AS_4CCB96105, Traes_6DL_07AEDE0751, Traes_4BL_55C73D353, TRAES3BF020300080CFD_g, Traes_5AL_F1045886D, Traes_5DL_07DC060D1, Traes_5BL_679C187B0, Traes_4AL_47C16A45C, TRAES3BF017500010CFD_g, Traes_2BS_968FEA08B,
TRAES3BF034200100CFD_g, Traes_7AL_3B0FC6F2A, Traes_2AL_D3D671F67, Traes_4DL_B505BF73B, TRAES3BF091500030CFD_g, Traes_4BL_C576BC33C, TRAES3BF111300040CFD_g, Traes_5BL_E0E94A9A9, TRAES3BF275000010CFD_g, Traes_2DL_96644BB09, TRAES3BF036000120CFD_g, Traes_3DL_C7D29CE9D, TRAES3BF068900060CFD_g, Traes_2DS_DB291EB16, TRAES3BF110300100CFD_g, Traes_3AS_8BBC6FBFE, TRAES3BF089600100CFD_g, Traes_4AS_965BCB04D, Traes_7DS_5D6297F81, TRAES3BF069600160CFD_g, Traes_7AL_E1C6CD9BC, Traes_1BL_5838C5EE4, Traes_6AL_49F9AF7F9, Traes_1AL_6F271A0E5, TRAES3BF027700200CFD_g,
Traes_5AL_0BA5A3374, EPlTAEG00000001409, TRAES3BF072400140CFD_g, TRAES3BF052400050CFD_g, Traes_1DL_6DCAF6C80, TRAES3BF010400420CFD_g, Traes_4BS_F381E8E09, Traes_3DL_E2ED4A93E, Traes_5BL_11B6FDE15, Traes_4DL_D0B0BDA7C, Traes_7DS_BD8391D6E, Traes_4BL_F51BD6B41, Traes_7BS_AE6547AC9, Traes_4AS_D153B15D5, Traes_5BL_A8D70AA38, Traes_2DL_F2D3DED15, Traes_4DS_355C4784B, Traes_2DL_8C365DB7D, Traes_2AS_BCEF3FFED, Traes_7DL_D99F89DEC, Traes_7BS_092F4241C, Traes_4DL_DFBBE8ADA, EPlTAEG00000005121, Traes_1BS_BDA6E739B, Traes_4DS_B07D4415A,
Traes_2AL_FB0D6DF8B, Traes_4DS_20954D32D, Traes_1DS_C2EFEFBB9, Traes_7BL_4C45F5D62, Traes_7BL_9EC5EE4F6, Traes_6DS_D37F9D4C7, Traes_1AS_3582C75F8, Traes_2BL_253F52620, TRAES3BF089600080CFD_g, EPlTAEG00000001010, Traes_1AS_E83292840, Traes_7DL_90D6E430F, Traes_7AL_599A9DBA6, Traes_2AL_58F5E3F70, Traes_4AL_CB8D23679, Traes_5BS_24983A82D, Traes_1BL_47E903718, Traes_2DL_CB8CF6C8F, TRAES3BF011100100CFD_g, TRAES3BF135900040CFD_g, Traes_1BL_CF65BE819, Traes_3DL_6B1A85035, Traes_1AL_CF3021408, Traes_1AL_D963D0691, Traes_5BL_F5F1C8386,
Traes_2DS_7F9BD7E5F, Traes_1AL_68DD2EA1E, TRAES3BF066100030CFD_g, TRAES3BF057800110CFD_g, Traes_6BL_4B7F1756B, Traes_2BL_16BFC2695, Traes_2BS_80CE1BDCE, TRAES3BF050800390CFD_g, Traes_7DL_FCD7F6E8A, TRAES3BF154600070CFD_g, Traes_5BL_8228EA2EC, TRAES3BF116200440CFD_g, Traes_6DS_910786AEE, Traes_7BS_E891DDB52, Traes_4AL_193A5756A, Traes_2DL_101480271, Traes_4DL_5633C0561, Traes_4DL_DD4620E07, Traes_1BS_0F25266D9, Traes_6AL_D2BE73957, Traes_5BL_3E724A6A7, Traes_4BS_50E4477F9, Traes_3DL_CE06741A7, Traes_2AS_3B304FDC2, Traes_2AL_EDC0D32DF,
Traes_1DS_B82ABFDD8, Traes_6DL_AF0A9560C, Traes_4BL_70800071B, Traes_5DL_CECECF832, Traes_4BL_BA2EAAE46, Traes_5AL_B598F5A0D, Traes_4DS_A026CF9A5, TRAES3BF278100030CFD_g, Traes_3AL_D3C887D10, TRAES3BF012200030CFD_g, TRAES3BF104600050CFD_g, TRAES3BF059200040CFD_g, Traes_7DL_717D95117, Traes_5BL_3AB05AA50, TRAES3BF073300090CFD_g, Traes_6DL_659014784, Traes_2DL_9A67DCEEE, Traes_6DL_EAE6E3AC1, Traes_4AS_749EC4A61, Traes_1DL_B00D340AF, Traes_1BL_87D534EBA, Traes_1AL_B3EAA8FF7, Traes_4DS_05727C932, TRAES3BF022700020CFD_g, TRAES3BF019000210CFD_g,
Traes_2BS_6B6C8A542, Traes_2DL_2A7F4D87B1, Traes_5BL_4A139A5DB, Traes_5BS_E0345D5DF, Traes_2BL_86A297DE8, Traes_2DL_EB92EC40B, Traes_2BS_72421CA2B, Traes_4BS_29B89BEFF, Traes_3B_12425CD41, Traes_1BL_C9FE95FB8, Traes_6DL_3F7FAE7F9, Traes_2DS_3AB99E493, Traes_4BS_A772DDBD7, TRAES3BF091600180CFD_g, Traes_4DS_1EB25A4C7, Traes_5BS_051E309BD, Traes_3AS_1DD0D7B7A, Traes_2AL_6FF43A0FD, Traes_1AS_396B5BC2F, Traes_5BL_2DD37B747, Traes_2AL_5FA3B47E7, Traes_2BS_F1B450FA4, Traes_1DS_35B7AED4C, Traes_7DL_614CB5BF3, Traes_6AS_760F5B9E1,
Traes_3DL_26DECCF04, Traes_3AL_F87BD34C8, Traes_6BS_3FA60C05C, Traes_2BL_39BD1D1B6, Traes_2AS_53AB1F8EA, Traes_6AL_42AECD084, Traes_7AL_AA28D70BF, Traes_5DL_BA6A0FC20, Traes_1AS_E048468BB, Traes_2AL_8409124E7, Traes_3B_AFADAD03B, Traes_1AL_FC988EA8C, Traes_6AL_348EC3828, Traes_4AS_C7091C4ED, Traes_5BL_B1986DF6E, Traes_2DL_2BA15F9A7, Traes_4DS_77A2652E5, Traes_1DL_7EF27C52F, Traes_2AL_D6F52AD28, Traes_1DS_F5BFD47AA1, Traes_5BL_94DD45E92, Traes_6AS_ABAB7D00C, Traes_1BL_5F930EDC7, Traes_4AS_620D02FAE, Traes_5BL_DB7BFC529,
Traes_4AS_C14552562, Traes_4DS_1860220B9, Traes_7AL_3FF4A81EE, Traes_5DL_36D55F65F, Traes_1AL_F2E148E42, Traes_3B_1396EA938, Traes_2BL_449D5A58A, TRAES3BF050800380CFD_g, Traes_2DL_0454E5C6F, Traes_2BS_999491428, Traes_6AS_BDB3A336E, Traes_4AL_26567AFFC, Traes_6DL_569FCEEC5, TRAES3BF024100060CFD_g, Traes_6AS_067073137, TRAES3BF089600040CFD_g, Traes_1BS_DB8D9CE41, Traes_4DS_2E3691642, Traes_2DL_8B74A2807, Traes_3DL_E0490977C, Traes_4BS_428349D13, Traes_2BS_C0AED9734, Traes_2DL_88BCBD6BF, Traes_6DL_5A74D7311, TRAES3BF061700040CFD_g,
Traes_7DL_0D1F36AD0, Traes_4AL_96928889D, Traes_7DL_484C46187, Traes_7AS_27E22C7F1, Traes_1DL_0959B642D, Traes_1BS_12D5D1394, Traes_4BS_69348DCA4, Traes_5AL_A33ADC5F3, Traes_4BL_7020BBFC9, Traes_5BL_14C8FE0DE, Traes_2BL_7D8F45AF6, TRAES3BF012300030CFD_g, Traes_5AL_D313FB087, Traes_1BL_CC17DCA1E, Traes_2DL_798325B41, Traes_2AL_09B4B0602, TRAES3BF036000130CFD_g, TRAES3BF075500010CFD_g, Traes_5BL_B94C45A8F, Traes_3DL_64BF1EBCA, Traes_2BS_8FD119B13, Traes_2AL_E2A4525EF, Traes_5AL_8C9E6EDAB, Traes_7DS_38706E32E, Traes_5BS_B2CE7A3DE1,
Traes_5DL_E0852E7B5, Traes_5DS_EE2428362, EPlTAEG00000008401, Traes_7AS_B71C74E86, Traes_1AL_2428A86D0, Traes_2DL_8AB4895C2, Traes_6DL_B95D80CCA, EPlTAEG00000001829, EPlTAEG00000009444, Traes_2AL_2ABB28A56, Traes_2BL_A10C65FC7, TRAES3BF006500040CFD_g, TRAES3BF039800030CFD_g, Traes_4DS_45BF2833B, Traes_6DS_DD7B2465A, Traes_4AS_2970F3369, Traes_1DL_5CFDC2A24, Traes_5DL_0C15E31E6, Traes_1AL_F437D84BE, Traes_1DS_EA2AB1859, Traes_7DL_AAD0A273B1, Traes_5DS_3E26D1E6B, Traes_2DL_9BA171704, EPlTAEG00000004923, Traes_6AL_14FDE9BF8,
Traes_7BL_BAFAE0AE2, Traes_1AL_9EACB3D71, Traes_2AL_6BE25C083, Traes_6AS_E16871D66, Traes_4DL_A7C1B0A43, TRAES3BF024300080CFD_g, Traes_4BS_0E2CEEF03, TRAES3BF110600020CFD_g, Traes_5DS_FDD00EE4A, Traes_4BS_2492CBE70, Traes_4AL_486C64394, Traes_5AL_3F1919AAD, Traes_6DS_BC443AE02, Traes_3AS_C7AFDA7FD, Traes_1BL_D16F17146, Traes_6AL_D6045E37C, TRAES3BF144700110CFD_g, Traes_4AL_158B970F4, Traes_2AL_52C4B6996, Traes_7DL_5A10951AC, Traes_1DL_1C2565F40, EPlTAEG00000006432, Traes_5BL_BBA83B81E, Traes_4AL_47E925781, Traes_5DS_9EE299B15,
Traes_4BL_0A92A2224, Traes_7AS_3F301BF781, Traes_1BL_3F9A07C83, Traes_7DL_45EB0785F, TRAES3BF028700090CFD_g, TRAES3BF016000020CFD_g, Traes_2BL_F331B56E4, Traes_6DL_8FDD72914, Traes_5BL_0557FABF5, Traes_7DS_CB7D748CC, Traes_2BL_89BD90411, Traes_2AL_8A5F3A439, Traes_7DS_EDF8525AA, EPlTAEG00000003738, Traes_5DL_D0E006EBD, Traes_6DS_F80BA776C, Traes_2BL_5CD6FD117, TRAES3BF046300220CFD_g, Traes_2DS_62AF704FC, Traes_1BL_507203A4A, Traes_3AL_C9606FE83, TRAES3BF151900070CFD_g, Traes_7AL_46EA905C1, Traes_2DL_0F0A9C3B9, TRAES3BF118000020CFD_g,
Traes_5DS_175CE0B1C, Traes_1DS_EEBA94F4D, Traes_2AL_EF05D6EF1, Traes_5DL_AFFA8E9F3, Traes_6DS_78BA48DB9, Traes_7BL_D6F1FB6931, Traes_5BL_7657F73D5, Traes_6BL_B140FB3BB, Traes_7DS_6E9EFAF5F, Traes_2AL_C1351E012, Traes_5DL_A30E1AE9A, TRAES3BF097200030CFD_g, Traes_3AS_B59826D4F, Traes_6DS_B8F70E63B, Traes_7BS_FF2AD1859, Traes_2DL_D6FE35F38, Traes_1AS_A4687B896, EPlTAEG00000006712, Traes_3DL_9BEB04F72, Traes_5BL_C2EE6DB46, TRAES3BF082800020CFD_g, Traes_1BL_15A886085, TRAES3BF010400490CFD_g, TRAES3BF271000010CFD_g, Traes_2AL_5C33E37B2,
Traes_5BL_3A6F61F73, Traes_2BS_BBECFF21B, TRAES3BF044100050CFD_TG, EPlTAEG00000003998, Traes_4DL_963210352, Traes_4AL_E7FE8D6BE, Traes_7AL_05778CC85, Traes_4BL_133E8FFC2, Traes_2AS_3B7BE6FDC, Traes_7AL_96299B626, Traes_2AL_C6F71DD44, Traes_7DL_60A747AB8, Traes_7DS_F0C3EBFF1, Traes_4AL_7D9BCA397, Traes_1BL_E650CEB40, TRAES3BF113400120CFD_g, Traes_4DL_EDF35BB82, Traes_6BS_0A92A2224, Traes_5BS_3A20A1D8B, Traes_2BL_F409BF020, Traes_4BS_6F265221C, Traes_4DS_B8703BEF8, Traes_5AS_611DC1475, Traes_6BS_8BBC6FBFE, Traes_2DS_942F31845,
Traes_5BL_BB3E54A34, Traes_2BS_C9C1D03CE, Traes_5DL_045743720, Traes_4AL_E393533DE, Traes_4BS_F7289D644, TRAES3BF043100010CFD_NCG, Traes_2DS_007FF6DFB, Traes_5BL_949BAD715, Traes_2AS_20F7B312E, Traes_4AL_8ECAE34E1, Traes_6DL_F5D781F73, TRAES3BF061100070CFD_g, Traes_6DL_CA62F9544, TRAES3BF042200020CFD_g, Traes_6AL_3A8E5DF49, Traes_5BS_B2CE7A3DE, Traes_4AL_E4358776D, TRAES3BF023900010CFD_g, Traes_3AL_1E04F9AA3, Traes_2DL_2A7F4D87B, Traes_2BS_72ECD7A7E, Traes_4BS_E85B59834, Traes_6AS_D2C4B6408, TRAES3BF098900040CFD_g, TRAES3BF085400010CFD_g,
Traes_2DS_E6C77EB38, Traes_1BL_90CE776B9, Traes_3AL_9A407BAB0, Traes_2BL_780F9108B, Traes_2DL_529E6D77D, Traes_6AS_F46F051E5, Traes_1BS_892591EC7, EPlTAEG00000000476, Traes_1AS_EB5BF274F, Traes_2BS_11D03D996, Traes_4AL_4D0EE1369, Traes_5BL_4BA8DB6BB, Traes_6AS_709C99BD1, TRAES3BF074800040CFD_g, Traes_2DS_F941031D6, Traes_4AL_0B707A57D, Traes_6DL_A4492DF02, TRAES3BF026200150CFD_g, Traes_7AS_75AD1275F, Traes_4AL_55FE42832, Traes_2AL_EE6E10222, Traes_6AL_A104F5F9E, Traes_2DL_F40A0A50F, Traes_5AL_7AC8C1363, Traes_1AL_AE0622D50,
TRAES3BF061500030CFD_g, Traes_2AS_60C095C30, Traes_3DS_6BA59318A, Traes_1DL_D9AEE2EFC, TRAES3BF276600010CFD_g, Traes_6AS_402CF2B3F, Traes_1BS_E832BE838, Traes_2AS_C613463EC, Traes_2BL_FE218C93D, Traes_4DL_072A60BDA, Traes_7DS_F219C7147, Traes_5BL_6C845E184, Traes_6AS_F23158B25, Traes_5DL_814295E4A, Traes_6BL_7566CB70B, Traes_2AS_9ED98D871, Traes_2DS_6FA5738431, TRAES3BF098600060CFD_g, Traes_5DL_7A53FE80E, Traes_1AS_E40D3558F, Traes_7DL_F847980CE, Traes_1DL_6ABDC1768, TRAES3BF026500160CFD_g, Traes_7DS_640399FC8, Traes_5AL_8BBC5B7B8,
Traes_4DS_956E7A26B, Traes_5DL_8AF4803AF, Traes_7BL_509350B17, TRAES3BF085800030CFD_g, Traes_1BL_664BABA7A, Traes_2AS_72EC97B33, Traes_2DS_040EE7FB21, Traes_6DL_9F263A3BF, Traes_1AL_A11AD1B0D, TRAES3BF090300060CFD_g, Traes_5DS_1EE529446, Traes_1BL_EE2D0204A, TRAES3BF021600220CFD_g, Traes_2BS_C2CCB6F8E, Traes_2BL_C81906977, Traes_2BL_E6E029813, Traes_2BL_F3D782EF8, TRAES3BF053000010CFD_NCG, Traes_4BL_689CFC03E, EPlTAEG00000001905, Traes_2BS_0D1F36AD0, Traes_7BL_8BD02B12C, Traes_5AL_568E56A57, Traes_7DL_F2FEE31D9, Traes_3DS_A0676BAEA,
EPlTAEG00000002950, Traes_1AS_462C8AC79, Traes_1BL_864110630, Traes_6AL_55386E4BB, TRAES3BF006400010CFD_g, Traes_7AL_DA344583D, Traes_3AL_BF8266724, Traes_3DL_37D040907, TRAES3BF089400060CFD_g, Traes_2DL_A461BBD8D, TRAES3BF036000020CFD_g, Traes_1AL_41D1791E7, Traes_2BL_22E278C83, Traes_2AS_7377C2083, Traes_7AS_2F023334C, TRAES3BF054400060CFD_g, Traes_4AL_0FEA52671, Traes_1BL_A62B4683A, Traes_6DL_261D8EB95, Traes_1AS_0CA7B1FC3, Traes_1BS_93AC3CEE1, Traes_1BL_B27FBEFE0, Traes_3AS_D642DE40E, Traes_3AS_79474DFF6, EPlTAEG00000004563,
EPlTAEG00000007712, Traes_6AS_331384F611, Traes_2BL_EA7743DC6, Traes_7BS_6C6DB7519, TRAES3BF091900070CFD_g, Traes_1AS_65AA58A5E, Traes_5DL_E6AA2222C, Traes_1AL_D0514B2B2, Traes_6BS_96BBFCC97, Traes_5AL_DAE836DFF, Traes_2AS_B365561A9, Traes_3DL_EDD14F2F3, Traes_5BL_9C92722E3, Traes_5BS_7CFCB1642, Traes_7DL_6BD95FEAB, Traes_1BS_AC87B3B83, Traes_4BS_7B61E08FC, Traes_5BL_049CEBA72, Traes_1BL_E2EE8B72D, TRAES3BF089700020CFD_g, Traes_1AL_9C4533AF7, Traes_3B_74BE823B11, Traes_1DL_A556D8590, Traes_4BS_8A3624C6A1, Traes_2AL_688285871,
Traes_1DL_EC3959660, Traes_3DS_851A5EEC3, Traes_5AL_3AC102570, Traes_6DL_885B97D07, Traes_5DL_514F6294B, Traes_2AS_93E61F00D, Traes_4AS_3E6A230A6, Traes_6DL_D3668097C, Traes_5BL_4DD00FF4B, Traes_5BL_DA72CE20D, Traes_6BL_C22DEC10D, Traes_1AL_C4A75551B, Traes_2BL_0B592F58E, Traes_2DL_C5CA5148F, Traes_4DS_34122B46D1, Traes_2BS_3E1D2BCB2, Traes_5AL_27CC31758, Traes_2BL_C3EE966D4, Traes_6BL_BF52F50C2, Traes_3DL_1C76C2E60, TRAES3BF164100010CFD_g, Traes_2AL_8FA203A00, Traes_1DL_560607990, Traes_1AL_1E78CB1E0, Traes_1AL_C5D62B4CF,
TRAES3BF003300110CFD_g, Traes_7BS_75E06D08A, Traes_2BL_9CD68F902, Traes_6AS_2FEC483D4, Traes_4AL_A73AD2DAD, Traes_4DS_5652475B5, Traes_7DL_2357EDD69, Traes_5DS_F2AF78517, TRAES3BF053000040CFD_g, TRAES3BF032900040CFD_g, Traes_4DL_7213A2CE0, Traes_1BL_657553C83, Traes_3AS_CD1BB221B, EPlTAEG00000004451, Traes_5BL_60D1A74BA, Traes_6AS_B4A46B380, EPlTAEG00000007833, Traes_5DL_3B3198A66, Traes_2AL_7819BC0D5, Traes_2DS_D5428D609, Traes_2BL_8E669EFE8, Traes_1DS_8781D3C6C, Traes_5BL_AEEB6621B, Traes_2DS_0BDFD6AEE, EPlTAEG00000006204,
Traes_4AL_759A74D71, Traes_5BL_9FCE2D6DB, Traes_4BS_2410AF6D9, TRAES3BF025800020CFD_g, Traes_3DS_25D99866D, TRAES3BF089900030CFD_g, EPlTAEG00000005777, Traes_4DS_0B314A876, Traes_3B_12D4A73C9, Traes_2BS_B4CB084ED, Traes_2BS_A9BF58434, Traes_1BS_0A92A2224, Traes_2BL_1E7B7A8CA, Traes_2DL_9DCB2856A, Traes_6DL_D1B5EA05F, Traes_7AS_AC1EE309F, Traes_1DL_CD4ED4495, Traes_4BL_F7B9CBA99, Traes_3AL_096A543E1, Traes_2BS_45831B622, Traes_2DS_561549A20, Traes_5BL_1CD5A025E, Traes_6AL_62A161E0F, Traes_5AL_0D1F36AD0, TRAES3BF059600040CFD_g
